A KEGG organism pathway
Organism: Nocardia sputorum (Prokaryotes > Bacteria > Actinomycetota > Nocardia)
Projected from a reference pathway through KEGG orthologs, so not all of it need apply to this organism.

[Genes]
- ddl (IFM12276_14410): D-alanine--D-alanine ligase [K01921; EC 6.3.2.4]
- alr (IFM12276_54250): alanine racemase [K01775; EC 5.1.1.1]
- murF (IFM12276_44470): UDP-N-acetylmuramoyl-tripeptide--D-alanyl-D-alanine ligase [K01929; EC 6.3.2.10]
- mraY (IFM12276_44460): phospho-N-acetylmuramoyl-pentapeptide-transferase [K01000; EC 2.7.8.13]
- murG (IFM12276_44430): UDP-N-acetylglucosamine--N-acetylmuramyl-(pentapeptide) pyrophosphoryl-undecaprenol N-acetylglucosamine transferase [K02563; EC 2.4.1.227]
- IFM12276_22360: D-alanyl-D-alanine carboxypeptidase [K07260; EC 3.4.17.14]

This pathway is Vancomycin resistance - Nocardia sputorum.
KEGG pathway nspu01502
Class: Human Diseases > Drug resistance: antimicrobial
